Lysine biosynthesis - Candidatus Liberibacter solanacearum
KEGG pathway lso00300
Organism: Candidatus Liberibacter solanacearum (Prokaryotes > Bacteria > Alphaproteobacteria > Liberibacter)
Derived from the reference map by orthology, which does not show that the pathway is active here.
Class: Metabolism > Amino acid metabolism

Lysine biosynthesis, succinyl-DAP pathway, aspartate => lysine (module M00016, complete in this genome)
(1) L-Aspartate => 4-Phospho-L-aspartate. ATP + L-Aspartate <=> ADP + 4-Phospho-L-aspartate (R00480, EC 2.7.2.4). Catalysed by aspartate kinase: CKC_04785.
(2) 4-Phospho-L-aspartate => L-Aspartate 4-semialdehyde. L-Aspartate 4-semialdehyde + Orthophosphate + NADP+ <=> 4-Phospho-L-aspartate + NADPH + H+ (R02291, EC 1.2.1.11). Catalysed by aspartate-semialdehyde dehydrogenase: CKC_02605.
(3) L-Aspartate 4-semialdehyde => (2S,4S)-4-Hydroxy-2,3,4,5-tetrahydrodipicolinate. L-Aspartate 4-semialdehyde + Pyruvate <=> (2S,4S)-4-Hydroxy-2,3,4,5-tetrahydrodipicolinate + H2O (R10147, EC 4.3.3.7). Catalysed by 4-hydroxy-tetrahydrodipicolinate synthase: CKC_05455.
(4) (2S,4S)-4-Hydroxy-2,3,4,5-tetrahydrodipicolinate => 2,3,4,5-Tetrahydrodipicolinate. 2,3,4,5-Tetrahydrodipicolinate + NAD+ + H2O <=> (2S,4S)-4-Hydroxy-2,3,4,5-tetrahydrodipicolinate + NADH + H+ (R04198, EC 1.17.1.8). Catalysed by 4-hydroxy-tetrahydrodipicolinate reductase: CKC_05475. Alternatively: 2,3,4,5-Tetrahydrodipicolinate + NADP+ + H2O <=> (2S,4S)-4-Hydroxy-2,3,4,5-tetrahydrodipicolinate + NADPH + H+ (R04199, EC 1.17.1.8). Catalysed by 4-hydroxy-tetrahydrodipicolinate reductase: CKC_05475.
(5) 2,3,4,5-Tetrahydrodipicolinate => N-Succinyl-2-L-amino-6-oxoheptanedioate. Succinyl-CoA + 2,3,4,5-Tetrahydrodipicolinate + H2O <=> CoA + N-Succinyl-2-L-amino-6-oxoheptanedioate (R04365, EC 2.3.1.117). Catalysed by 2,3,4,5-tetrahydropyridine-2,6-dicarboxylate N-succinyltransferase: CKC_01240.
(6) N-Succinyl-2-L-amino-6-oxoheptanedioate <=> N-Succinyl-LL-2,6-diaminoheptanedioate. N-Succinyl-LL-2,6-diaminoheptanedioate + 2-Oxoglutarate <=> N-Succinyl-2-L-amino-6-oxoheptanedioate + L-Glutamate (R04475, EC 2.6.1.17). Catalysed by acetylornithine/N-succinyldiaminopimelate aminotransferase: CKC_01850.
(7) N-Succinyl-LL-2,6-diaminoheptanedioate => LL-2,6-Diaminoheptanedioate. N-Succinyl-LL-2,6-diaminoheptanedioate + H2O <=> Succinate + LL-2,6-Diaminoheptanedioate (R02734, EC 3.5.1.18). Catalysed by succinyl-diaminopimelate desuccinylase: CKC_01245.
(8) LL-2,6-Diaminoheptanedioate <=> meso-2,6-Diaminoheptanedioate (R02735, EC 5.1.1.7). Catalysed by diaminopimelate epimerase: CKC_00625.
(9) meso-2,6-Diaminoheptanedioate => L-Lysine. meso-2,6-Diaminoheptanedioate <=> L-Lysine + CO2 (R00451, EC 4.1.1.20). Catalysed by diaminopimelate decarboxylase: CKC_00445.

Further reactions
  meso-2,6-Diaminoheptanedioate => UDP-N-acetylmuramoyl-L-alanyl-gamma-D-glutamyl-meso-2,6-diaminopimelate. ATP + UDP-N-acetylmuramoyl-L-alanyl-D-glutamate + meso-2,6-Diaminoheptanedioate <=> ADP + Orthophosphate + UDP-N-acetylmuramoyl-L-alanyl-gamma-D-glutamyl-meso-2,6-diaminopimelate (R02788, EC 6.3.2.13). Catalysed by UDP-N-acetylmuramoyl-L-alanyl-D-glutamate--2,6-diaminopimelate ligase: CKC_03330.
  UDP-N-acetylmuramoyl-L-alanyl-gamma-D-glutamyl-meso-2,6-diaminopimelate => UDP-N-acetylmuramoyl-L-alanyl-D-glutamyl-6-carboxy-L-lysyl-D-alanyl-D-alanine. ATP + UDP-N-acetylmuramoyl-L-alanyl-gamma-D-glutamyl-meso-2,6-diaminopimelate + D-Alanyl-D-alanine <=> ADP + Orthophosphate + UDP-N-acetylmuramoyl-L-alanyl-D-glutamyl-6-carboxy-L-lysyl-D-alanyl-D-alanine (R04617, EC 6.3.2.10). Catalysed by UDP-N-acetylmuramoyl-tripeptide--D-alanyl-D-alanine ligase: CKC_03335.
  L-Homoserine <=> L-Aspartate 4-semialdehyde. L-Homoserine + NAD+ <=> L-Aspartate 4-semialdehyde + NADH + H+ (R01773, EC 1.1.1.3). Catalysed by homoserine dehydrogenase: CKC_04665.
  L-Homoserine <=> L-Aspartate 4-semialdehyde. L-Homoserine + NADP+ <=> L-Aspartate 4-semialdehyde + NADPH + H+ (R01775, EC 1.1.1.3). Catalysed by homoserine dehydrogenase: CKC_04665.

Modules complete in this genome
  Lysine biosynthesis, succinyl-DAP pathway, aspartate => lysine (M00016)
